# beta-Lactam resistance - Rhodobiaceae bacterium SMS8
KEGG pathway rbs01501
Organism: Rhodobiaceae bacterium SMS8 (Prokaryotes > Bacteria > Alphaproteobacteria > unclassified Rhodobiaceae)
Projected from a reference pathway through KEGG orthologs, so not all of it need apply to this organism.
Only part of this genome's gene assignments is listed here.
Class: Human Diseases > Drug resistance: antimicrobial

The beta-lactam antibiotics are the most widely used group of antibiotics, which exert their effect by interfering with the structural crosslinking of peptidoglycans in bacterial cell walls. Over the past decades, a rapid increase in the number of beta-lactam-resistant clinical isolates is observed. Bacterial resistance to beta-lactam antibiotics can be achieved by any of the following strategies: producing inactivating enzymes called beta-lactamases, altering the beta-lactam targets of penicillin-binding proteins (PBPs), reducing transport of beta-lactams into the periplasmic space via changes in porins, and using the mechanisms for exclusion of beta-lactams by way of efflux pumps. Resistance may result from intrinsic properties of organisms, through gene mutations, and through plasmid- and transposon-specified genes.

## Interactions and regulation (reference wiring, genes placed by orthology)
* RHODOSMS8_03095 [ompU] activates beta-Lactam antibiotics.
* beta-Lactam antibiotics inhibits mrcA/pbpG, mrdA, ftsI and the complex of mdtC/bepE + mdtA/bepF + bepC.
* beta-Lactam antibiotics indirectly activates RHODOSMS8_03185 [ampG].
* RHODOSMS8_03185 [ampG] indirectly activates nagZ.
* blaP inhibits beta-Lactam antibiotics.

## Genes
* nagZ (RHODOSMS8_01094): beta-N-acetylhexosaminidase [K01207; EC 3.2.1.52]
* mdtA (RHODOSMS8_00551): multidrug resistance protein MdtA [K03585]
* bepF (RHODOSMS8_01690): efflux pump periplasmic linker BepF [K03585]
* ftsI (RHODOSMS8_01902): cell division protein FtsI (penicillin-binding protein 3) [K03587; EC 3.4.16.4]
* mrcA (RHODOSMS8_00762): penicillin-binding protein 1A [K05366; EC 2.4.99.28, 3.4.16.4]
* pbpG (RHODOSMS8_03253): penicillin-binding protein 2D [K05366; EC 2.4.99.28, 3.4.16.4]
* mrdA (RHODOSMS8_01831): penicillin-binding protein 2 [K05515; EC 3.4.16.4]
* RHODOSMS8_03185: muropeptide transporter [K08218]
* RHODOSMS8_03095: Gram-negative porin [K08720]
* bepC (RHODOSMS8_01112): outer membrane efflux protein BepC [K12340]
* blaP (RHODOSMS8_01997): beta-lactamase class A [K17836; EC 3.5.2.6]
* mdtC (RHODOSMS8_00550): multidrug resistance protein MdtC [K18138]
* bepE (RHODOSMS8_01691): efflux pump membrane transporter BepE [K18138]
